Pathway: Porphyrin metabolism - Desulfovibrio sp. G11
KEGG pathway def00860
Organism: Desulfovibrio sp. G11 (Prokaryotes > Bacteria > Thermodesulfobacteriota > Desulfovibrio)
Projected from a reference pathway through KEGG orthologs, so not all of it need apply to this organism.
Class: Metabolism > Metabolism of cofactors and vitamins

Porphyrins are a group of chemical compounds with the backbone ring structure consisting of four linked pyrrole units. Metal complexes of porphyrins, as well as those of corrinoids with the one-carbon shorter ring structure, play important biological roles. They include iron-containing heme, magnesium-containing chlorophyll, nickel-containing coenzyme F430 and cobalt-containing cobamide (such as vitamin B12 coenzyme) as shown in this map.

## Heme biosynthesis, archaea, siroheme => heme (module M00847, complete in this genome)
Step 1: Siroheme => 12,18-Didecarboxysiroheme. Siroheme <=> 12,18-Didecarboxysiroheme + 2 CO2 (R12000, EC 4.1.1.111). Catalysed by siroheme decarboxylase: CNY67_02025, CNY67_13560.
Step 2: 12,18-Didecarboxysiroheme <=> Fe-coproporphyrin III (R12001). Catalysed by Fe-coproporphyrin III synthase: ahbC (CNY67_13545).
Step 3: Fe-coproporphyrin III => Heme. Fe-coproporphyrin III + 2 S-Adenosyl-L-methionine <=> Heme + 2 CO2 + 2 5'-Deoxyadenosine + 2 L-Methionine (R12002, EC 1.3.98.6). Catalysed by AdoMet-dependent heme synthase: ahbD (CNY67_13555).

## Cobalamin biosynthesis, anaerobic, uroporphyrinogen III => sirohydrochlorin => cobyrinate a,c-diamide (module M00924, partly present)
Step 1: Uroporphyrinogen III => Precorrin 2. 2 S-Adenosyl-L-methionine + Uroporphyrinogen III <=> 2 S-Adenosyl-L-homocysteine + Precorrin 2 (R03194, EC 2.1.1.107). Catalysed by uroporphyrinogen III methyltransferase / synthase: cobA (CNY67_01035).
Step 2: Precorrin 2 => Sirohydrochlorin. Precorrin 2 + NAD+ <=> Sirohydrochlorin + NADH + H+ (R03947, EC 1.3.1.76). Catalysed by precorrin-2 dehydrogenase: CNY67_05845.
Step 3: Sirohydrochlorin => Cobalt-sirohydrochlorin. Sirohydrochlorin + Cobalt ion <=> Cobalt-sirohydrochlorin + 2 H+ (R05807, EC 4.99.1.3). Catalysed by sirohydrochlorin cobaltochelatase: CNY67_07095, CNY67_15240.
Step 4: Cobalt-sirohydrochlorin => Cobalt-factor III. Cobalt-sirohydrochlorin + S-Adenosyl-L-methionine <=> Cobalt-factor III + S-Adenosyl-L-homocysteine (R05808, EC 2.1.1.151). Catalysed by precorrin-2/cobalt-factor-2 C20-methyltransferase: cobI (CNY67_10240).
Step 5: Cobalt-factor III => Cobalt-precorrin 4. Reaction R11580. No gene is listed for this step.
Step 6: Cobalt-precorrin 4 => Cobalt-precorrin 5A. Cobalt-precorrin 4 + S-Adenosyl-L-methionine <=> Cobalt-precorrin 5A + S-Adenosyl-L-homocysteine (R05810, EC 2.1.1.271). Catalysed by precorrin-4/cobalt-precorrin-4 C11-methyltransferase: cobM (CNY67_02235).
Step 7: Cobalt-precorrin 5A => Cobalt-precorrin 5B. Cobalt-precorrin 5A + H2O <=> Cobalt-precorrin 5B + Acetaldehyde (R07772, EC 3.7.1.12). Catalysed by cobalt-precorrin 5A hydrolase: CNY67_02035.
Step 8: Cobalt-precorrin 5B => Cobalt-precorrin 6. Cobalt-precorrin 5B + S-Adenosyl-L-methionine <=> Cobalt-precorrin 6 + S-Adenosyl-L-homocysteine (R07773, EC 2.1.1.195). Catalysed by cobalt-precorrin-5B (C1)-methyltransferase: CNY67_02245.
Step 9: Cobalt-precorrin 6 => Cobalt-dihydro-precorrin 6. Reaction R05812. No gene is listed for this step.
Step 10: Cobalt-dihydro-precorrin 6 => Cobalt-precorrin 7. Cobalt-dihydro-precorrin 6 + S-Adenosyl-L-methionine <=> Cobalt-precorrin 7 + S-Adenosyl-L-homocysteine + CO2 (R07774, EC 2.1.1.196). Catalysed by precorrin-6B C5,15-methyltransferase / cobalt-precorrin-6B C5,C15-methyltransferase: CNY67_02240.
Step 11: Cobalt-precorrin 7 => Cobalt-precorrin 8. Cobalt-precorrin 7 + S-Adenosyl-L-methionine <=> Cobalt-precorrin 8 + S-Adenosyl-L-homocysteine (R07775, EC 2.1.1.289). Catalysed by precorrin-6B C5,15-methyltransferase / cobalt-precorrin-6B C5,C15-methyltransferase: CNY67_02240.
Step 12: Cobalt-precorrin 8 <=> Cobyrinate (R05814, EC 5.4.99.60). Catalysed by precorrin-8X/cobalt-precorrin-8 methylmutase: CNY67_00145.
Step 13: Cobyrinate => Cob(II)yrinate a,c diamide. Cobyrinate + 2 L-Glutamine + 2 ATP + 2 H2O <=> Cob(II)yrinate a,c diamide + 2 L-Glutamate + 2 ADP + 2 Orthophosphate (R05815, EC 6.3.5.11). Catalysed by cobyrinic acid a,c-diamide synthase: CNY67_00150.

## Cobalamin biosynthesis, cobyrinate a,c-diamide => cobalamin (module M00122, partly present)
Step 1: Cob(II)yrinate a,c diamide => Adenosyl cobyrinate a,c diamide. 2 ATP + 2 Cob(II)yrinate a,c diamide + [Reduced NADPH---hemoprotein reductase] <=> 2 Triphosphate + 2 Adenosyl cobyrinate a,c diamide + [Oxidized NADPH---hemoprotein reductase] (R12184, EC 2.5.1.17). Catalysed by cob(I)alamin adenosyltransferase: CNY67_03205.
Step 2: Adenosyl cobyrinate a,c diamide => Adenosyl cobyrinate hexaamide. Adenosyl cobyrinate a,c diamide + 4 L-Glutamine + 4 ATP + 4 H2O <=> Adenosyl cobyrinate hexaamide + 4 L-Glutamate + 4 Orthophosphate + 4 ADP (R05225, EC 6.3.5.10). Catalysed by adenosylcobyric acid synthase: CNY67_01200.
Step 3: Adenosyl cobyrinate hexaamide => Adenosyl cobinamide. ATP + Adenosyl cobyrinate hexaamide + (R)-1-Aminopropan-2-ol <=> ADP + Orthophosphate + Adenosyl cobinamide (R07302, EC 6.3.1.10). Catalysed by adenosylcobinamide-phosphate synthase: CNY67_01385.
Step 4: Adenosyl cobinamide => Adenosyl cobinamide phosphate. Adenosyl cobinamide + ATP <=> Adenosyl cobinamide phosphate + ADP (R05221, EC 2.7.1.156). Catalysed by adenosylcobinamide kinase / adenosylcobinamide-phosphate guanylyltransferase: CNY67_10720. Alternatively: Adenosyl cobinamide + GTP <=> Adenosyl cobinamide phosphate + GDP (R06558, EC 2.7.1.156). Catalysed by adenosylcobinamide kinase / adenosylcobinamide-phosphate guanylyltransferase: CNY67_10720.
- Alternative to steps 3-4: Adenosyl cobyrinate hexaamide => Adenosyl cobinamide phosphate. Adenosyl cobyrinate hexaamide + D-1-Aminopropan-2-ol O-phosphate + ATP <=> Adenosyl cobinamide phosphate + ADP + Orthophosphate (R06529, EC 6.3.1.10). Catalysed by adenosylcobinamide-phosphate synthase: CNY67_01385.
Step 5: Adenosyl cobinamide phosphate => Adenosine-GDP-cobinamide. Adenosyl cobinamide phosphate + GTP <=> Adenosine-GDP-cobinamide + Diphosphate (R05222, EC 2.7.7.62). Catalysed by adenosylcobinamide kinase / adenosylcobinamide-phosphate guanylyltransferase: CNY67_10720.
Step 6: New starting compound: Dimethylbenzimidazole => N1-(5-Phospho-alpha-D-ribosyl)-5,6-dimethylbenzimidazole. Nicotinate D-ribonucleotide + Dimethylbenzimidazole <=> Nicotinate + N1-(5-Phospho-alpha-D-ribosyl)-5,6-dimethylbenzimidazole + H+ (R04148, EC 2.4.2.21). Catalysed by nicotinate-nucleotide--dimethylbenzimidazole phosphoribosyltransferase: cobT (CNY67_09725).
Step 7: N1-(5-Phospho-alpha-D-ribosyl)-5,6-dimethylbenzimidazole => alpha-Ribazole. Reaction R04594. No gene is listed for this step.
Step 8: Adenosine-GDP-cobinamide + alpha-Ribazole => Cobamide coenzyme. Cobamide coenzyme + GMP <=> Adenosine-GDP-cobinamide + alpha-Ribazole (R05223, EC 2.7.8.26). Catalysed by adenosylcobinamide-GDP ribazoletransferase: CNY67_14520.

## Siroheme biosynthesis, glutamyl-tRNA => siroheme (module M00846, partly present)
Step 1: L-Glutamyl-tRNA(Glu) => (S)-4-Amino-5-oxopentanoate. L-Glutamyl-tRNA(Glu) + NADPH + H+ <=> (S)-4-Amino-5-oxopentanoate + tRNA(Glu) + NADP+ (R04109, EC 1.2.1.70). Catalysed by glutamyl-tRNA reductase: CNY67_05835.
Step 2: (S)-4-Amino-5-oxopentanoate => 5-Aminolevulinate. 5-Aminolevulinate <=> (S)-4-Amino-5-oxopentanoate (R02272, EC 5.4.3.8). Catalysed by glutamate-1-semialdehyde 2,1-aminomutase: hemL (CNY67_02030).
Step 3: 5-Aminolevulinate => Porphobilinogen. 2 5-Aminolevulinate <=> Porphobilinogen + 2 H2O (R00036, EC 4.2.1.24). Catalysed by porphobilinogen synthase: CNY67_13550.
Step 4: Porphobilinogen => Hydroxymethylbilane. 4 Porphobilinogen + H2O <=> Hydroxymethylbilane + 4 Ammonia (R00084, EC 2.5.1.61). Catalysed by hydroxymethylbilane synthase: CNY67_07270.
Step 5: Hydroxymethylbilane => Uroporphyrinogen III. Hydroxymethylbilane <=> Uroporphyrinogen III + H2O (R03165, EC 4.2.1.75). Catalysed by uroporphyrinogen III methyltransferase / synthase: cobA.
Step 6: Uroporphyrinogen III => Precorrin 2. Reaction R03194 (cobA), as in step 1 of module M00924.
Step 7: Precorrin 2 => Sirohydrochlorin. Reaction R03947 (CNY67_05845), as in step 2 of module M00924.
Step 8: Sirohydrochlorin => Siroheme. Reaction R02864. No gene is listed for this step.

## Cobalamin biosynthesis, aerobic, uroporphyrinogen III => precorrin 2 => cobyrinate a,c-diamide (module M00925, partly present)
Step 1: Uroporphyrinogen III => Precorrin 2. Reaction R03194 (cobA), as in step 1 of module M00924.
Step 2: Precorrin 2 => Precorrin 3A. S-Adenosyl-L-methionine + Precorrin 2 <=> S-Adenosyl-L-homocysteine + Precorrin 3A + H+ (R03948, EC 2.1.1.130). Catalysed by precorrin-2/cobalt-factor-2 C20-methyltransferase: cobI.
Step 3: Precorrin 3A => Precorrin 3B. Reaction R05217. No gene is listed for this step.
Step 4: Precorrin 3B => Precorrin 4. Reaction R05180. No gene is listed for this step.
Step 5: Precorrin 4 => Precorrin 5. S-Adenosyl-L-methionine + Precorrin 4 <=> S-Adenosyl-L-homocysteine + Precorrin 5 (R05181, EC 2.1.1.133). Catalysed by precorrin-4/cobalt-precorrin-4 C11-methyltransferase: cobM.
Step 6: Precorrin 5 => Precorrin 6X. Reaction R05219. No gene is listed for this step.
Step 7: Precorrin 6X => Precorrin 6Y. Reaction R05150. No gene is listed for this step.
Step 8: Precorrin 6Y => Precorrin 8X. 2 S-Adenosyl-L-methionine + Precorrin 6Y <=> 2 S-Adenosyl-L-homocysteine + Precorrin 8X + CO2 (R05149, EC 2.1.1.132). Catalysed by precorrin-6B C5,15-methyltransferase / cobalt-precorrin-6B C5,C15-methyltransferase: CNY67_02240.
Step 9: Precorrin 8X <=> Hydrogenobyrinate (R05177, EC 5.4.99.61). Catalysed by precorrin-8X/cobalt-precorrin-8 methylmutase: CNY67_00145.
Step 10: Hydrogenobyrinate => Hydrogenobyrinate a,c diamide. Hydrogenobyrinate + 2 L-Glutamine + 2 ATP + 2 H2O <=> Hydrogenobyrinate a,c diamide + 2 Orthophosphate + 2 L-Glutamate + 2 ADP (R05224, EC 6.3.5.9). Catalysed by cobyrinic acid a,c-diamide synthase: CNY67_00150.
Step 11: Hydrogenobyrinate a,c diamide => Cob(II)yrinate a,c diamide. Hydrogenobyrinate a,c diamide + Cobalt ion + ATP + H2O <=> Cob(II)yrinate a,c diamide + Orthophosphate + ADP + H+ (R05227, EC 6.6.1.2). Catalysed by cobaltochelatase CobS: CNY67_03160, CNY67_12370, CNY67_12445, CNY67_14325, CNY67_14910; cobaltochelatase CobT: CNY67_03170, CNY67_04330, CNY67_12455, CNY67_13060, CNY67_14315, CNY67_14920.

## Further reactions
- L-Glutamate => L-Glutamyl-tRNA(Glu). tRNA(Glu) + L-Glutamate + ATP <=> L-Glutamyl-tRNA(Glu) + Diphosphate + AMP (R05578, EC 6.1.1.17). Catalysed by glutamyl-tRNA synthetase: CNY67_03610, CNY67_14075.
- Cob(I)yrinate a,c diamide => Adenosyl cobyrinate a,c diamide. Cob(I)yrinate a,c diamide + ATP <=> Adenosyl cobyrinate a,c diamide + Triphosphate (R05220, EC 2.5.1.17). Catalysed by cob(I)alamin adenosyltransferase: CNY67_03205.
- Fe2+ => Fe3+. Oxygen + 4 Fe2+ + 4 H+ <=> 4 Fe3+ + 2 H2O (R00078, EC 1.16.3.1). Catalysed by bacterioferritin: CNY67_09100.
- Cob(I)alamin => Cobamide coenzyme. ATP + Cob(I)alamin <=> Triphosphate + Cobamide coenzyme (R01492, EC 2.5.1.17). Catalysed by cob(I)alamin adenosyltransferase: CNY67_03205.
- Cobinamide => Adenosyl cobinamide. ATP + Cobinamide <=> Triphosphate + Adenosyl cobinamide (R07268, EC 2.5.1.17). Catalysed by cob(I)alamin adenosyltransferase: CNY67_03205.

## Modules complete in this genome
- Heme biosynthesis, archaea, siroheme => heme (M00847)
